L-methionine biosynthesis via salvage pathway in Candidatus Formimonas warabiya

Class: Amino-acid biosynthesis. Proteins placed by automatic annotation (unreviewed entries).

Sub-pathway: L-methionine from S-methyl-5-thio-alpha-D-ribose 1-phosphate
Step 1 of 6: S-methyl-5-thioribose-1-phosphate isomerase (EC 5.3.1.23). Genes: mtnA (DCMF_07290, A0A3G1KQ61)
  5-(methylsulfanyl)-alpha-D-ribose 1-phosphate = 5-(methylsulfanyl)-D-ribulose 1-phosphate [RHEA:19989]
